S-adenosylmethioninamine biosynthesis in Aspergillus fischeri NRRL 181

Class: Amine and polyamine biosynthesis. Proteins placed by automatic annotation (unreviewed entries).

Other members. Genes: NFIA_038450 (A1CZV1)
